Organism: Ananas comosus
Source: PineappleCyc enzyme list, placed on PMN pathways by enzyme name (computationally predicted pathway/genome database)

Steps:
1. (+)-dihydrokaempferol + NADPH + dioxygen => (+)-taxifolin + NADP+ + H2O (EC 1.14.13.21)
   enzyme: flavonoid 3'-monooxygenase, encoded by Aco003885, Aco011804, Aco019006, Aco009417, Aco015135, Aco003857
2. (+)-taxifolin + dioxygen + NADPH + H+ => (+)-dihydromyricetin + NADP+ + H2O (EC 1.14.13)
   no enzyme is linked to this step in the database
3. (+)-dihydrokaempferol + 2 dioxygen + 2 NADPH + H+ => (+)-dihydromyricetin + 2 NADP+ + 2 H2O (EC 1.14.13.88)
   no enzyme is linked to this step in the database
4. (+)-dihydromyricetin + 2-oxoglutarate + dioxygen => myricetin + succinate + CO2 + H2O (EC 1.14.20.6)
   no enzyme is linked to this step in the database
   follows step 2
5. (+)-dihydrokaempferol + 2-oxoglutarate + dioxygen => kaempferol + succinate + CO2 + H2O + H+ (EC 1.14.11.23)
   enzyme: Flavonol synthase, encoded by Aco011051, Aco016831, Aco003155, Aco002683, Aco001560
6. kaempferol + NADPH + H+ + dioxygen => quercetin + NADP+ + H2O (EC 1.14.13.21)
   no enzyme is linked to this step in the database
7. (+)-taxifolin + 2-oxoglutarate + dioxygen => quercetin + succinate + CO2 + H2O (EC 1.14.20.6)
   enzyme: Flavonol synthase, encoded by Aco011051, Aco016831, Aco003155, Aco002683, Aco001560
   follows step 1

Genes (11): Aco003885, Aco011804, Aco019006, Aco009417, Aco015135, Aco003857, Aco011051, Aco016831, Aco003155, Aco002683, Aco001560

This is the pathway flavonol biosynthesis

Identifier: PWY-3101
Pathway class: Flavonol Biosynthesis
Linked pathways: (+)-dihydrokaempferol -> syringetin biosynthesis -> flavonoid biosynthesis
Evidence in the reference record: experimental
References: PMID 20357139

Summary (from the reference record of this pathway):
3 major flavonoids have been described from leaves of greenhouse grown Arabidopsis (ecotype Ws): (1) kaempferol-3-O-gentiobioside-7-rhamnoside, (2) kampferol 3-O-β-D-glucopyranoside-7-O-α-L-rhamnopyranoside and (3) kaempferol 3-O-α-L-rhamnopyranoside-7-O-α-L-rhmnopyranoside. The exact sequence of reactions is not known; here, one of the possibilities is given [PMID 10514319]. In seeds, quercetin is the primary flavonol and kaempferol is the main flavonol in whole flowers, discussed in [PMID 9112784].
